One subsystem of Path2Models BMID000000141629, a genome-scale metabolic model of Ralstonia solanacearum PSI07: 37 reactions and 50 genes.
The model assigns no subsystems; reactions are grouped by the KEGG pathway of their KEGG reaction, so a group may be only a fragment of its pathway. Arrows are two-way because the pipeline did not curate directions.

1. GDP-mannose 4,6-hydro-lyase (GDP-4-dehydro-6-deoxy-D-mannose-forming), EC 4.2.1.47
   H2O + GDP-4-dehydro-6-deoxy-alpha-D-mannose(2-) <=> GDP-alpha-D-mannose  (intracellular)
   Genes: RPSI07_2510 or MetaCyc_GJJ9_2554_MONOMER or MetaCyc_GJJ9_2555_MONOMER

2. GTP:alpha-D-mannose-1-phosphate guanylyltransferase, EC 2.7.7.13
   H(+) + GTP + alpha-D-mannose 1-phosphate(2-) <=> diphosphate(3-) + GDP-alpha-D-mannose  (intracellular)
   Genes: RPSI07_2503 or MetaCyc_GJJ9_2547_MONOMER

3. GDP:D-mannose-1-phosphate guanylyltransferase, EC 2.7.7.22
   H(+) + GDP-alpha-D-mannose + phosphate <=> H(+) + GDP(2-) + alpha-D-mannose 1-phosphate(2-)  (intracellular)
   Genes: RPSI07_2503 or MetaCyc_GJJ9_2547_MONOMER

4. D-mannose 6-phosphate 1,6-phosphomutase, EC 5.4.2.8
   alpha-D-mannose 1-phosphate(2-) <=> D-mannopyranose 6-phosphate(2-)  (intracellular)
   Genes: RPSI07_2659 or MetaCyc_GJJ9_2706_MONOMER

5. D-mannose-6-phosphate aldose-ketose-isomerase, EC 5.3.1.8
   beta-D-fructofuranose 6-phosphate(2-) <=> D-mannopyranose 6-phosphate(2-)  (intracellular)
   Genes: RPSI07_0440 or MetaCyc_GJJ9_434_MONOMER or MetaCyc_GJJ9_3229_MONOMER

6. UTP:alpha-D-glucose-1-phosphate uridylyltransferase, EC 2.7.7.9
   H(+) + diphosphate(3-) + UDP-D-glucose(2-) <=> H(+) + UTP (3-) + alpha-D-glucose 1-phosphate(2-)  (intracellular)
   Genes: RPSI07_1185 or RPSI07_mp0007 or MetaCyc_GJJ9_1192_MONOMER or MetaCyc_GJJ9_3431_MONOMER

7. alpha-D-Glucose 1-phosphate 1,6-phosphomutase, EC 5.4.2.10, 5.4.2.2, 5.4.2.5, 5.4.2.6, 5.4.2.8
   alpha-D-glucose 6-phosphate(2-) <=> alpha-D-glucose 1-phosphate(2-)  (intracellular)
   Genes: RPSI07_2659 or MetaCyc_GJJ9_2706_MONOMER

8. UDP-glucose:alpha-D-galactose-1-phosphate uridylyltransferase, EC 2.7.7.12
   alpha-D-galactose 1-phosphate(2-) + UDP-D-glucose(2-) <=> alpha-D-glucose 1-phosphate(2-) + UDP-alpha-D-galactose  (intracellular)

9. ATP:alpha-D-glucose-1-phosphate adenylyltransferase, EC 2.7.7.27
   H(+) + ATP + alpha-D-glucose 1-phosphate(2-) <=> diphosphate(3-) + ADP-D-glucose  (intracellular)

10. UTP:N-acetyl-alpha-D-glucosamine-1-phosphate uridylyltransferase, EC 2.7.7.23
   H(+) + diphosphate(3-) + UDP-N-acetyl-alpha-D-glucosamine(2-) <=> H(+) + UTP (3-) + N-acetyl-alpha-D-glucosamine 1-phosphate(2-)  (intracellular)
   Genes: RPSI07_3203 or MetaCyc_GJJ9_3241_MONOMER

11. Acetyl-CoA:D-glucosamine-1-phosphate N-acetyltransferase, EC 2.3.1.157
   H(+) + CoA + N-acetyl-alpha-D-glucosamine 1-phosphate(2-) <=> acetyl-CoA(4-) + alpha-D-glucosamine 1-phosphate(1-)  (intracellular)
   Genes: RPSI07_3203 or MetaCyc_GJJ9_3241_MONOMER

12. D-Glucosamine 1-phosphate 1,6-phosphomutase, EC 5.4.2.10, 5.4.2.2
   alpha-D-glucosamine 1-phosphate(1-) <=> 2-ammonio-2-deoxy-D-glucopyranose 6-phosphate(1-)  (intracellular)
   Genes: RPSI07_1569 or MetaCyc_GJJ9_1583_MONOMER

13. L-glutamine:D-fructose-6-phosphate isomerase (deaminating), EC 2.6.1.16
   L-glutamine zwitterion + beta-D-fructofuranose 6-phosphate(2-) <=> 2-ammonio-2-deoxy-D-glucopyranose 6-phosphate(1-) + L-glutamate  (intracellular)
   Genes: RPSI07_3202 or RPSI07_2147 or MetaCyc_GJJ9_3240_MONOMER

14. D-glucosamine-6-phosphate aminohydrolase (ketol isomerizing), EC 3.5.99.6
   H2O + 2-ammonio-2-deoxy-D-glucopyranose 6-phosphate(1-) <=> NH4(+) + beta-D-fructofuranose 6-phosphate(2-)  (intracellular)
   Genes: RPSI07_2147 or RPSI07_3202

15. alpha-D-Glucose 6-phosphate ketol-isomerase, EC 5.3.1.9
   beta-D-fructofuranose 6-phosphate(2-) <=> alpha-D-glucose 6-phosphate(2-)  (intracellular)
   Genes: RPSI07_1764 or MetaCyc_GJJ9_1785_MONOMER

16. ATP:alpha-D-glucose 6-phosphotransferase, EC 2.7.1.1, 2.7.1.2
   H(+) + alpha-D-glucose 6-phosphate(2-) + ADP <=> ATP + alpha-D-glucose  (intracellular)
   Genes: RPSI07_mp1661

17. Polyphosphate:D-glucose 6-phosphotransferase, EC 2.7.1.63
   an oligophosphate + alpha-D-glucose <=> an oligophosphate + alpha-D-glucose 6-phosphate(2-)  (intracellular)
   Genes: RPSI07_mp1661

18. ATP:D-fructose 6-phosphotransferase, EC 2.7.1.1, 2.7.1.4
   H(+) + ADP + beta-D-fructofuranose 6-phosphate(2-) <=> beta-D-fructofuranose + ATP  (intracellular)
   Genes: RPSI07_mp1096 or MetaCyc_GJJ9_2148_MONOMER or MetaCyc_GJJ9_4489_MONOMER

19. R07659, EC 2.6.1.87
   UDP-4-amino-4-deoxy-beta-L-arabinose + 2-oxoglutarate <=> UDP-beta-L-threo-pentopyranos-4-ulose(2-) + L-glutamate  (intracellular)
   Genes: MetaCyc_GJJ9_2070_MONOMER

20. R07658, EC 1.1.1.305
   NAD(+) + UDP-alpha-D-glucuronate(3-) <=> NADH(2-) + CO(2) + UDP-beta-L-threo-pentopyranos-4-ulose(2-)  (intracellular)
   Genes: MetaCyc_GJJ9_2073_MONOMER

21. UDP-D-glucuronate carboxy-lyase (UDP-D-xylose-forming), EC 4.1.1.35
   H(+) + UDP-alpha-D-glucuronate(3-) <=> CO(2) + UDP-alpha-D-xylose  (intracellular)
   Genes: MetaCyc_GJJ9_2073_MONOMER

22. UDP-glucose:NAD+ 6-oxidoreductase, EC 1.1.1.22
   H2O + UDP-D-glucose(2-) + 2 NAD(+) <=> 3 H(+) + 2 NADH(2-) + UDP-alpha-D-glucuronate(3-)  (intracellular)
   Genes: RPSI07_2471 or MetaCyc_GJJ9_2514_MONOMER

23. UDP-N-acetyl-D-mannosamine:NAD+ 1-oxidoreductase, EC 1.1.1.336
   H2O + 2 NAD(+) + UDP-N-acetyl-alpha-D-mannosamine <=> 3 H(+) + 2 NADH(2-) + UDP-N-acetyl-alpha-D-mannosaminouronate  (intracellular)
   Genes: RPSI07_mp1010

24. UDP-N-acetylmuramate:NADP+ oxidoreductase, EC 1.1.1.158
   H(+) + NADH(2-) + UDP-N-acetyl-3-O-(1-carboxylatovinyl)-alpha-D-glucosamine <=> UDP-N-acetyl-alpha-D-muramate + NAD(+)  (intracellular)
   Genes: RPSI07_0917

25. UDP-N-acetylmuramate:NADP+ oxidoreductase, EC 1.1.1.158
   H(+) + UDP-N-acetyl-3-O-(1-carboxylatovinyl)-alpha-D-glucosamine + NADPH <=> NADP(+) + UDP-N-acetyl-alpha-D-muramate  (intracellular)
   Genes: RPSI07_0917 or MetaCyc_GJJ9_922_MONOMER

26. UTP:beta-L-arabinose-1-phosphate uridylyltransferase, EC 2.7.7.37, 2.7.7.64
   H(+) + diphosphate(3-) + UDP-L-arabinose(2-) <=> H(+) + UTP (3-) + beta-L-arabinose 1-phosphate(2-)  (intracellular)
   Genes: MetaCyc_GJJ9_2898_MONOMER

27. UDP-glucose 4-epimerase, EC 5.1.3.2
   UDP-D-glucose(2-) <=> UDP-alpha-D-galactose  (intracellular)
   Genes: RPSI07_mp1142 or MetaCyc_GJJ9_4535_MONOMER

28. UDP-N-acetyl-D-glucosamine 2-epimerase, EC 3.2.1.-, 3.2.1.183, 5.1.3.14
   H2O + UDP-N-acetyl-alpha-D-glucosamine(2-) <=> H(+) + UDP + N-acetyl-alpha-D-mannosamine  (intracellular)
   Genes: RPSI07_mp0439 or RPSI07_mp1011

29. UDP-4-deoxy-4-formamido-L-arabinose:undecaprenyl-phosphate 4-deoxy-4-formamido-L-arabinosyltransferase, EC 2.4.2.-, 2.7.8.30, 2.7.8.-
   UDP-4-deoxy-4-formamido-beta-L-arabinose + ditrans,octacis-undecaprenyl phosphate <=> 4-deoxy-4-formamido-alpha-L-arabinopyranosyl di-trans,octa-cis-undecaprenyl phosphate + UDP  (intracellular)
   Genes: RPSI07_2046

30. UDP-N-acetyl-D-glucosamine 2-epimerase, EC 5.1.3.14
   UDP-N-acetyl-alpha-D-glucosamine(2-) <=> UDP-N-acetyl-alpha-D-mannosamine  (intracellular)
   Genes: RPSI07_mp0439 or RPSI07_mp1011 or MetaCyc_GJJ9_3846_MONOMER or MetaCyc_GJJ9_4407_MONOMER

31. Phosphoenolpyruvate:UDP-N-acetyl-D-glucosamine 1-carboxyvinyl-transferase, EC 2.5.1.7
   UDP-N-acetyl-alpha-D-glucosamine(2-) + phosphoenolpyruvate <=> UDP-N-acetyl-3-O-(1-carboxylatovinyl)-alpha-D-glucosamine + phosphate  (intracellular)
   Genes: RPSI07_0545 or MetaCyc_GJJ9_546_MONOMER

32. chitobiose N-acetylglucosaminohydrolase, EC 3.2.1.52
   N,N'-diacetylchitobiose + H2O <=> 2 N-acetyl-D-glucosamine  (intracellular)
   Genes: RPSI07_2324 or RPSI07_2572 or MetaCyc_GJJ9_2366_MONOMER or MetaCyc_GJJ9_2617_MONOMER

33. D-Mannitol:NAD+ 2-oxidoreductase, EC 3.2.1.14
   H2O + chitin <=> N-acetyl-D-glucosamine + chitin  (intracellular)
   Genes: RPSI07_mp0254

34. [1,4-(N-Acetyl-beta-D-glucosaminyl)]n glycanohydrolase, EC 3.2.1.14
   H2O + chitin <=> N-acetyl-D-glucosaminide + chitin  (intracellular)
   Genes: RPSI07_mp0254

35. Chitin amidohydrolase, EC 3.5.1.41
   H2O + chitin <=> acetate + chitosan  (intracellular)
   Genes: MetaCyc_GJJ9_1324_MONOMER

36. N-acetylmuramate 6-phosphate hydro-lyase (N-acetyl-D-glucosamine 6-phosphate forming), EC 4.2.1.126
   (R)-lactate + N-acetyl-D-glucosamine 6-phosphate <=> N-acetyl-beta-muramate 6-phosphate + H2O  (intracellular)

37. R07660, EC 2.1.2.13
   H(+) + UDP-4-deoxy-4-formamido-beta-L-arabinose + (6S)-5,6,7,8-tetrahydrofolate <=> UDP-4-amino-4-deoxy-beta-L-arabinose + 10-formyltetrahydrofolate(2-)  (intracellular)
   Genes: MetaCyc_GJJ9_2073_MONOMER

Subsystem: Amino sugar and nucleotide sugar metabolism